Pentose phosphate pathway in Neodrepanis coruscans

Class: Carbohydrate degradation. Proteins placed by automatic annotation (unreviewed entries).

Other members. Genes: Rpia (NEOCOR_R03235, A0A7L2RP19)
